MapMan bin: Cellular respiration > oxidative phosphorylation > cytochrome c oxidase complex > plant-specific components > component Cox-X1
Species: Arabidopsis thaliana
Database: MapMan bin assignment (MapMan store resource 532)
Identifier: 2.4.5.2.1
Parent bin: Cellular respiration > oxidative phosphorylation > cytochrome c oxidase complex > plant-specific components

Genes assigned to this bin (2):
- AT5G27760 (Hypoxia-responsive family protein)
- AT3G05550 (Hypoxia-responsive family protein)
